Adenosylcobalamin biosynthesis in Thermodesulfovibrio yellowstonii DSM 11347

Class: Cofactor biosynthesis. Proteins placed by automatic annotation (unreviewed entries).

Sub-pathway: cob(II)yrinate a,c-diamide from sirohydrochlorin (anaerobic route)
Step 10 of 10: cobyrinate a,c-diamide synthase (glutamine-hydrolyzing) (EC 6.3.5.11). Genes: cobB (THEYE_A0001, B5YGS5)
  cob(II)yrinate + 2 L-glutamine + 2 ATP + 2 H2O = cob(II)yrinate a,c diamide + 2 L-glutamate + 2 ADP + 2 phosphate + 2 H(+) [RHEA:26289]

Sub-pathway: adenosylcobalamin from cob(II)yrinate a,c-diamide
Step 5 of 7: adenosylcobinamide-phosphate guanylyltransferase (EC 2.7.7.62); adenosylcobinamide kinase (EC 2.7.1.156). Genes: THEYE_A1174 (B5YL80)
  adenosylcob(III)inamide phosphate + GTP + H(+) = adenosylcob(III)inamide-GDP + diphosphate [RHEA:22712]
  adenosylcob(III)inamide + GTP = adenosylcob(III)inamide phosphate + GDP + H(+) [RHEA:15765]
  adenosylcob(III)inamide + ATP = adenosylcob(III)inamide phosphate + ADP + H(+) [RHEA:15769]

Not placed at a step:
Other members. Genes: cobD (THEYE_A1176, B5YL82)
